Organism: Amborella trichopoda
Source: MapMan bin assignment (PLAZA 5.0)

Genes assigned to this bin (1):
- ATR0752G116

MapMan bin: Lipid metabolism > fatty acid biosynthesis > fatty acid desaturation > trans-delta-3-hexadecenoic acid phosphatidylglycerol desaturase (FAD4)
Identifier: 5.1.7.4
Parent bin: Lipid metabolism > fatty acid biosynthesis > fatty acid desaturation
